Pathway: Carbon fixation pathways in prokaryotes - Streptomyces anulatus
KEGG pathway sanl00720
Organism: Streptomyces anulatus (Prokaryotes > Bacteria > Actinomycetota > Streptomyces)
Genes are placed on KEGG's reference pathway by orthology. The organism may not use every step.
Only part of this genome's gene assignments is listed here.
Class: Metabolism > Energy metabolism

Carbon fixation is an important pathway for autotrophs living in various environments. Plants and cyanobacteria fix CO2 as organic compounds using solar energy mainly by the reductive pentose phosphate cycle (also called Calvin cycle, Calvin-Benson cycle, or Calvin-Benson-Bassham cycle). There are, at least, five additional carbon fixation pathways known to exist in autotrophic bacteria and archaea, which differ in reducing compounds, energy source, and oxygen sensitivity of enzymes. (i) The reductive citric acid cycle (Arnon-Buchanan cycle) is found in microaerophiles and anaerobes, such as green sulfur bacteria. In one complete turn of this cycle, four molecules of CO2 are fixed by the enzymes that are sensitive to oxygen, resulting in the production of one molecule of oxaloacetate, which is itself an intermediate of the cycle. (ii) The reductive acetyl-CoA pathway (Wood-Ljungdahl pathway) is found in strictly anaerobic bacteria and archaea (Proteobacteria, Planctomycetes, Spirochaetes, and Euryarchaeota), some of which are methane-forming. A bifunctional enzyme, carbon monoxide dehydrogenase/acetyl-CoA synthase, catalyzes the reactions from CO2 to CO and from CO2 to a methyl group, and then to generate acetyl-CoA. (iii) The 3-hydroxypropionate bicycle is found in some green non-sulphur bacteria of the family Chloroflexaceae. In one complete turn of this bicycle, three molecules of bicarbonate are converted into one molecule of pyruvate. In addition, this bicycle provides the secondary benefit of useful intermediates for biosynthesis: acetyl-CoA, glyoxylate, and succinyl-CoA. (iv) The hydroxypropionate-hydroxybutyrate cycle is found in aerobic Crenarchaeota, Acidianus, Metallosphaera, and Sulfolobales. Some of the intermediates and the carboxylation reactions are the same as in the 3-hydroxypropionate bicycle. One complete turn of this cycle generates two molecules of acetyl-CoA, one of which is reutilized in the the cycle and the other is removed for cell material biosynthesis. (v) The dicarboxylate-hydroxybutyrate cycle was named after its intermediates: succinate (a kind of dicarboxylate) and hydroxybutyrate. This cycle has been found only in Ignicoccus hospitals, a strictly anaerobic hyperthermophilic archaea. Recent genome study suggests that this cycle may exist in Desulfurococcales (to which Ignicoccus belongs) and Thermoproteales (a taxon close to the origin of archaea). The first half of the cycle, from acetyl-CoA to succinate-CoA, corresponds to the reductive citric acid cycle and the latter half of the cycle, from succinate-CoA to two molecules of acetyl-CoA, corresponds to the hydroxypropionate-hydroxybutyrate cycle.

## Phosphate acetyltransferase-acetate kinase pathway, acetyl-CoA => acetate (module M00579, complete in this genome)
Step 1: Acetyl-CoA <=> Acetyl phosphate. Acetyl-CoA + Orthophosphate <=> CoA + Acetyl phosphate (R00230, EC 2.3.1.8). Catalysed by phosphate acetyltransferase: pta (KZO11_26465).
Step 2: Acetyl phosphate <=> Acetate. ATP + Acetate <=> ADP + Acetyl phosphate (R00315, EC 2.7.2.1). Catalysed by acetate kinase: KZO11_26460.

## Reductive citrate cycle (Arnon-Buchanan cycle) (module M00173, partly present)
Step 1: Acetyl-CoA => Pyruvate. 2 Reduced ferredoxin + Acetyl-CoA + CO2 + 2 H+ <=> 2 Oxidized ferredoxin + Pyruvate + CoA (R01196, EC 1.2.7.11). Catalysed by 2-oxoglutarate/2-oxoacid ferredoxin oxidoreductase subunit alpha: KZO11_22295; 2-oxoglutarate/2-oxoacid ferredoxin oxidoreductase subunit beta: KZO11_22290.
Step 2: Pyruvate => Phosphoenolpyruvate. ATP + Pyruvate + Orthophosphate <=> AMP + Phosphoenolpyruvate + Diphosphate (R00206, EC 2.7.9.1). Catalysed by pyruvate, orthophosphate dikinase: ppdK (KZO11_10275).
Step 3: Phosphoenolpyruvate => Oxaloacetate. Orthophosphate + Oxaloacetate <=> H2O + Phosphoenolpyruvate + CO2 (R00345, EC 4.1.1.31). Catalysed by phosphoenolpyruvate carboxylase: ppc (KZO11_13965).
Step 4: Oxaloacetate => (S)-Malate. (S)-Malate + NAD+ <=> Oxaloacetate + NADH + H+ (R00342, EC 1.1.1.37). Catalysed by malate dehydrogenase: KZO11_23290.
Step 5: (S)-Malate <=> Fumarate. (S)-Malate <=> Fumarate + H2O (R01082, EC 4.2.1.2). Catalysed by fumarate hydratase, class I: KZO11_24345; fumarate hydratase, class II: KZO11_24295.
Step 6: Fumarate <=> Succinate. Quinone + Succinate <=> Hydroquinone + Fumarate (R02164, EC 1.3.5.1). Catalysed by succinate dehydrogenase flavoprotein subunit: sdhA (KZO11_23385), KZO11_34990; succinate dehydrogenase iron-sulfur subunit: KZO11_23380, KZO11_34995; succinate dehydrogenase cytochrome b subunit: sdhC (KZO11_23395), KZO11_34985; succinate dehydrogenase membrane anchor subunit: KZO11_23390.
Step 7: Succinate => Succinyl-CoA. ATP + Succinate + CoA <=> ADP + Orthophosphate + Succinyl-CoA (R00405, EC 6.2.1.5). Catalysed by succinyl-CoA synthetase alpha subunit: sucD (KZO11_23235); succinyl-CoA synthetase beta subunit: sucC (KZO11_23230).
Step 8: Succinyl-CoA => 2-Oxoglutarate. 2 Reduced ferredoxin + Succinyl-CoA + CO2 + 2 H+ <=> 2 Oxidized ferredoxin + 2-Oxoglutarate + CoA (R01197, EC 1.2.7.11, 1.2.7.3). Catalysed by 2-oxoglutarate/2-oxoacid ferredoxin oxidoreductase subunit alpha: KZO11_22295; 2-oxoglutarate/2-oxoacid ferredoxin oxidoreductase subunit beta: KZO11_22290.
Step 9: 2-Oxoglutarate => Isocitrate. Isocitrate + NADP+ <=> 2-Oxoglutarate + CO2 + NADPH + H+ (R00267, EC 1.1.1.42). Catalysed by isocitrate dehydrogenase: KZO11_31300.
Step 10: Isocitrate => cis-Aconitate. Isocitrate <=> cis-Aconitate + H2O (R01900, EC 4.2.1.3). Catalysed by aconitate hydratase A / 2-methylisocitrate dehydratase: acnA (KZO11_29790).
Step 11: cis-Aconitate => Citrate. Citrate <=> cis-Aconitate + H2O (R01325, EC 4.2.1.3). Catalysed by aconitate hydratase A / 2-methylisocitrate dehydratase: acnA.
Step 12: Citrate => (3S)-Citryl-CoA. Reaction R01322.
Step 13: (3S)-Citryl-CoA => Oxaloacetate + Acetyl-CoA. Reaction R00354.

## Further reactions
- (S)-Methylmalonyl-CoA => (R)-Methylmalonyl-CoA. (R)-Methylmalonyl-CoA <=> (S)-Methylmalonyl-CoA (R02765, EC 5.1.99.1). Catalysed by methylmalonyl-CoA/ethylmalonyl-CoA epimerase: mce (KZO11_26330).
- (R)-Methylmalonyl-CoA <=> Succinyl-CoA (R00833, EC 5.4.99.2). Catalysed by methylmalonyl-CoA mutase: KZO11_00990, scpA (KZO11_00995).
- Acetoacetyl-CoA => Acetyl-CoA. 2 Acetyl-CoA <=> CoA + Acetoacetyl-CoA (R00238, EC 2.3.1.16, 2.3.1.9). Catalysed by acetyl-CoA C-acetyltransferase: KZO11_00585, KZO11_07605, KZO11_09295, KZO11_13655, KZO11_14855, KZO11_26335, KZO11_30435, KZO11_32715.
- 10-Formyltetrahydrofolate => 5,10-Methenyltetrahydrofolate. 5,10-Methenyltetrahydrofolate + H2O <=> 10-Formyltetrahydrofolate + H+ (R01655, EC 3.5.4.9). Catalysed by methylenetetrahydrofolate dehydrogenase (NADP+) / methenyltetrahydrofolate cyclohydrolase: KZO11_23275.
- 5,10-Methenyltetrahydrofolate => 5,10-Methylenetetrahydrofolate. 5,10-Methylenetetrahydrofolate + NADP+ <=> 5,10-Methenyltetrahydrofolate + NADPH (R01220, EC 1.5.1.5). Catalysed by methylenetetrahydrofolate dehydrogenase (NADP+) / methenyltetrahydrofolate cyclohydrolase: KZO11_23275.
- 5,10-Methylenetetrahydrofolate => 5-Methyltetrahydrofolate. 5-Methyltetrahydrofolate + NAD+ <=> 5,10-Methylenetetrahydrofolate + NADH + H+ (R07168, EC 1.5.1.54). Catalysed by methylenetetrahydrofolate reductase (NADH): metF (KZO11_08080).
- Acetate => Acetyl-CoA. ATP + Acetate + CoA <=> AMP + Diphosphate + Acetyl-CoA (R00235, EC 6.2.1.1). Catalysed by acetyl-CoA synthetase: acs (KZO11_20330), KZO11_30695.

## Modules complete in this genome
- Phosphate acetyltransferase-acetate kinase pathway, acetyl-CoA => acetate (M00579)
